Pyruvate fermentation in Enterococcus saigonensis

Class: Fermentation. Proteins placed by automatic annotation (unreviewed entries).

Sub-pathway: formate from pyruvate
Step 1 of 1: formate C-acetyltransferase (EC 2.3.1.54). Genes: pflB_1 (EsVE80_06310, A0A679I6A7), pflB_2 (EsVE80_15600, A0A679IRP9)
  formate + acetyl-CoA = pyruvate + CoA [RHEA:11844]
